Ethanolamine degradation in Ancylobacter novellus DSM 506

Class: Amine and polyamine degradation. Proteins placed by automatic annotation (unreviewed entries).

Member: ethanolamine ammonia-lyase (EC 4.3.1.7). Genes: eutB (Snov_1553, D7A9T6), eutC (Snov_1554, D7A9T7)
  ethanolamine = acetaldehyde + NH4(+) [RHEA:15313]
